Pathway: Ribosome - Pseudoalteromonas maricaloris DSM 15914
KEGG pathway pmaz03010
Organism: Pseudoalteromonas maricaloris DSM 15914 (Prokaryotes > Bacteria > other Gammaproteobacteria > Pseudoalteromonas)
Projected from a reference pathway through KEGG orthologs, so not all of it need apply to this organism.
Class: Genetic Information Processing > Translation

[Genes]
* rpsA (R5H13_08990): 30S ribosomal protein S1 [K02945]
* rpsB (R5H13_12135): 30S ribosomal protein S2 [K02967]
* rpsC (R5H13_01150): 30S ribosomal protein S3 [K02982]
* rpsD (R5H13_17790): 30S ribosomal protein S4 [K02986]
* rpsE (R5H13_17825): 30S ribosomal protein S5 [K02988]
* rpsF (R5H13_02035): 30S ribosomal protein S6 [K02990]
* rpsG (R5H13_01625): 30S ribosomal protein S7 [K02992]
* rpsH (R5H13_17840): 30S ribosomal protein S8 [K02994]
* rpsI (R5H13_17150): 30S ribosomal protein S9 [K02996]
* rpsJ (R5H13_01115): 30S ribosomal protein S10 [K02946]
* rpsK (R5H13_17795): 30S ribosomal protein S11 [K02948]
* rpsL (R5H13_01620): 30S ribosomal protein S12 [K02950]
* rpsM (R5H13_17800): 30S ribosomal protein S13 [K02952]
* rpsN (R5H13_17845): 30S ribosomal protein S14 [K02954]
* rpsO (R5H13_05200): 30S ribosomal protein S15 [K02956]
* rpsP (R5H13_12640): 30S ribosomal protein S16 [K02959]
* rpsQ (R5H13_01165): 30S ribosomal protein S17 [K02961]
* rpsR (R5H13_02045): 30S ribosomal protein S18 [K02963]
* rpsS (R5H13_01140): 30S ribosomal protein S19 [K02965]
* rpsT (R5H13_12780): 30S ribosomal protein S20 [K02968]
* rpsU (R5H13_16135): 30S ribosomal protein S21 [K02970]
* rplA (R5H13_01595): 50S ribosomal protein L1 [K02863]
* rplB (R5H13_01135): 50S ribosomal protein L2 [K02886]
* rplC (R5H13_01120): 50S ribosomal protein L3 [K02906]
* rplD (R5H13_01125): 50S ribosomal protein L4 [K02926]
* rplE (R5H13_17850): 50S ribosomal protein L5 [K02931]
* rplF (R5H13_17835): 50S ribosomal protein L6 [K02933]
* rplL (R5H13_01605): 50S ribosomal protein L7/L12 [K02935]
* rplI (R5H13_02050): 50S ribosomal protein L9 [K02939]
* rplJ (R5H13_01600): 50S ribosomal protein L10 [K02864]
* rplK (R5H13_01590): 50S ribosomal protein L11 [K02867]
* rplM (R5H13_17155): 50S ribosomal protein L13 [K02871]
* rplN (R5H13_17860): 50S ribosomal protein L14 [K02874]
* rplO (R5H13_17815): 50S ribosomal protein L15 [K02876]
* rplP (R5H13_01155): 50S ribosomal protein L16 [K02878]
* rplQ (R5H13_17780): 50S ribosomal protein L17 [K02879]
* rplR (R5H13_17830): 50S ribosomal protein L18 [K02881]
* rplS (R5H13_12625): 50S ribosomal protein L19 [K02884]
* rplT (R5H13_08850): 50S ribosomal protein L20 [K02887]
* rplU (R5H13_15470): 50S ribosomal protein L21 [K02888]
* rplV (R5H13_01145): 50S ribosomal protein L22 [K02890]
* rplW (R5H13_01130): 50S ribosomal protein L23 [K02892]
* rplX (R5H13_17855): 50S ribosomal protein L24 [K02895]
* R5H13_04095: 50S ribosomal protein L25/general stress protein Ctc [K02897]
* rpmA (R5H13_15465): 50S ribosomal protein L27 [K02899]
* rpmB (R5H13_16875): 50S ribosomal protein L28 [K02902]
* rpmC (R5H13_01160): 50S ribosomal protein L29 [K02904]
* rpmD (R5H13_17820): 50S ribosomal protein L30 [K02907]
* rpmE (R5H13_01750): 50S ribosomal protein L31 [K02909]
* R5H13_20445: type B 50S ribosomal protein L31 [K02909]
* rpmF (R5H13_10840): 50S ribosomal protein L32 [K02911]
* rpmG (R5H13_16870): 50S ribosomal protein L33 [K02913]
* rpmH (R5H13_19155): 50S ribosomal protein L34 [K02914]
* rpmI (R5H13_08845): 50S ribosomal protein L35 [K02916]
* rpmJ (R5H13_17805): 50S ribosomal protein L36 [K02919]
* ykgO (R5H13_20440): type B 50S ribosomal protein L36 [K02919]
* R5H13_00160: 16S ribosomal RNA [K01977]
* R5H13_07550: 16S ribosomal RNA [K01977]
* R5H13_19595: 16S ribosomal RNA [K01977]
* R5H13_05265: 16S ribosomal RNA [K01977]
* R5H13_17775: 16S ribosomal RNA [K01977]
* R5H13_00520: 16S ribosomal RNA [K01977]
* R5H13_17450: 16S ribosomal RNA [K01977]
* R5H13_15840: 16S ribosomal RNA [K01977]
* R5H13_01640: 16S ribosomal RNA [K01977]
* R5H13_00165: 23S ribosomal RNA [K01980]
* R5H13_00535: 23S ribosomal RNA [K01980]
* R5H13_01645: 23S ribosomal RNA [K01980]
* R5H13_17435: 23S ribosomal RNA [K01980]
* R5H13_15825: 23S ribosomal RNA [K01980]
* R5H13_19600: 23S ribosomal RNA [K01980]
* R5H13_17770: 23S ribosomal RNA [K01980]
* R5H13_07555: 23S ribosomal RNA [K01980]
* R5H13_05270: 23S ribosomal RNA [K01980]
* rrf (R5H13_00170): 5S ribosomal RNA [K01985]
* rrf (R5H13_05275): 5S ribosomal RNA [K01985]
* rrf (R5H13_01650): 5S ribosomal RNA [K01985]
* rrf (R5H13_17430): 5S ribosomal RNA [K01985]
* rrf (R5H13_07560): 5S ribosomal RNA [K01985]
* rrf (R5H13_17765): 5S ribosomal RNA [K01985]
* rrf (R5H13_19605): 5S ribosomal RNA [K01985]
* rrf (R5H13_00540): 5S ribosomal RNA [K01985]
* rrf (R5H13_05280): 5S ribosomal RNA [K01985]
* rrf (R5H13_15820): 5S ribosomal RNA [K01985]
